DNA damage response > homologous recombination repair (HR) > ssDNA endonuclease (COM1/SAE2)
Capsicum annuum, MapMan bin assignment (PLAZA 5.0)

Identifier: 14.3.7
Parent bin: DNA damage response > homologous recombination repair (HR)

Genes assigned to this bin (1):
- CAN.G170.124
